One subsystem of EMBL GEMs Hymenobacter terrenus MIMtkLc17, a genome-scale metabolic model of Hymenobacter terrenus MIMtkLc17: 34 reactions and 14 genes.
The model file names no subsystems; reactions are grouped by the subsystem or pathway that their identifiers have in BiGG, VMH, KEGG or MetaCyc, so a group may be only a fragment of its pathway.

reaction | equation | compartment | EC | gene rule | PMID
Acetaldehyde reversible transport | Acetaldehyde [extracellular space] <-> Acetaldehyde [cytosol] | several | - | none (spontaneous) | -
2 oxoglutarate reversible transport via symport | 2-Oxoglutarate [extracellular space] + H+ [extracellular space] <-> 2-Oxoglutarate [cytosol] + H+ [cytosol] | several | - | WP_082115775.1 | -
L arganine reversible transport via proton symport | L-Arginine [extracellular space] + H+ [extracellular space] -> L-Arginine [cytosol] + H+ [cytosol] | several | - | WP_046242846.1 or (WP_046242846.1 and WP_046244673.1) | -
ARGtiDF | L-Arginine [extracellular space] <-> L-Arginine [cytosol] | several | - | WP_046244673.1 | -
Benzoate transport (diffusion) | Benzoate [extracellular space] <-> Benzoate [cytosol] | several | - | none (spontaneous) | -
CO2 transporter via diffusion | CO2 [extracellular space] <-> CO2 [cytosol] | several | - | none (spontaneous) | -
Deoxyadenosine transport in via proton symport | Deoxyadenosine [extracellular space] + H+ [extracellular space] -> Deoxyadenosine [cytosol] + H+ [cytosol] | several | - | WP_046244237.1 | -
Deoxycytidine transport in via proton symport | Deoxycytidine [extracellular space] + H+ [extracellular space] -> Deoxycytidine [cytosol] + H+ [cytosol] | several | - | WP_046244237.1 | -
Deoxyguanosine transport in via proton symport | Deoxyguanosine [extracellular space] + H+ [extracellular space] -> Deoxyguanosine [cytosol] + H+ [cytosol] | several | - | WP_046244237.1 | -
Deoxyinosine transport in via proton symport | Deoxyinosine [extracellular space] + H+ [extracellular space] -> Deoxyinosine [cytosol] + H+ [cytosol] | several | - | WP_046244237.1 | -
Deoxyuridine transport in via proton symport | Deoxyuridine [extracellular space] + H+ [extracellular space] -> Deoxyuridine [cytosol] + H+ [cytosol] | several | - | WP_046244237.1 | -
D-glucose transport in via proton symport | D-Glucose [extracellular space] + H+ [extracellular space] -> D-Glucose [cytosol] + H+ [cytosol] | several | - | WP_046243301.1 | -
Guanosine transport in via proton symport | Guanosine [extracellular space] + H+ [extracellular space] -> Guanosine [cytosol] + H+ [cytosol] | several | - | WP_046244237.1 | -
Glutathione transport | Reduced glutathione [extracellular space] -> Reduced glutathione [cytosol] | several | - | - | -
H2O transport via diffusion | H2O [extracellular space] <-> H2O [cytosol] | several | - | WP_046245853.1 (can also be spontaneous) | -
H2St | Hydrogen sulfide [extracellular space] <-> Hydrogen sulfide [cytosol] | several | - | none (spontaneous) | -
Potassium reversible transport  via proton symport | H+ [extracellular space] + Potassium [extracellular space] -> H+ [cytosol] + Potassium [cytosol] | several | - | WP_046243689.1 | -
Lactose transport via proton symport | H+ [extracellular space] + Lactose [extracellular space] <-> H+ [cytosol] + Lactose [cytosol] | several | - | - | -
LYStiDF | L-Lysine [extracellular space] <-> L-Lysine [cytosol] | several | - | WP_046244673.1 | -
Nicotinic acid transport | Nicotinate [extracellular space] -> Nicotinate [cytosol] | several | - | - | -
Sodium proton antiporter  HNA is 11 | Sodium [cytosol] + H+ [extracellular space] -> H+ [cytosol] + Sodium [extracellular space] | several | - | WP_082116039.1 | -
Ammonia reversible transport | Ammonium [extracellular space] <-> Ammonium [cytosol] | several | - | WP_052732512.1 (can also be spontaneous) | -
NO transport (diffusion) | Nitric oxide [extracellular space] <-> Nitric oxide [cytosol] | several | - | - | -
O2 transport  diffusion | O2 [extracellular space] <-> O2 [cytosol] | several | - | none (spontaneous) | -
Phosphate reversible transport via symport | H+ [extracellular space] + Phosphate [extracellular space] <-> H+ [cytosol] + Phosphate [cytosol] | several | - | WP_046244392.1 | -
Pantothenate sodium symporter | Sodium [extracellular space] + (R)-Pantothenate [extracellular space] <-> Sodium [cytosol] + (R)-Pantothenate [cytosol] | several | - | WP_046243311.1 | -
Pyridoxine transport via diffusion | Pyridoxine [extracellular space] <-> Pyridoxine [cytosol] | several | - | - | -
Spermidine transport out via proton antiport | Spermidine [cytosol] + H+ [extracellular space] -> H+ [cytosol] + Spermidine [extracellular space] | several | - | WP_046245558.1 | -
Succinate transport via proton symport | H+ [extracellular space] + Succinate [extracellular space] <-> H+ [cytosol] + Succinate [cytosol] | several | - | WP_082116314.1 | -
Thiamine transport in via proton symport | H+ [extracellular space] + Thiamin [extracellular space] -> H+ [cytosol] + Thiamin [cytosol] | several | - | - | -
Uridine transport in via proton symport | H+ [extracellular space] + Uridine [extracellular space] -> H+ [cytosol] + Uridine [cytosol] | several | - | WP_046244237.1 | -
Xanthosine transport in via proton symport | H+ [extracellular space] + Xanthosine [extracellular space] <-> H+ [cytosol] + Xanthosine [cytosol] | several | - | WP_046244237.1 | -
Ornithine transport via diffusion | Ornithine [extracellular space] <-> Ornithine [cytosol] | several | - | WP_046244673.1 | -
Putrescine/ornithine antiporter | Ornithine [cytosol] + Putrescine [extracellular space] <-> Putrescine [cytosol] + Ornithine [extracellular space] | several | - | WP_046242651.1 | -

Subsystem: Transport, extracellular